Pathway: Folate biosynthesis - Firmicutes bacterium ASF500
KEGG pathway fbs00790
Organism: Firmicutes bacterium ASF500 (Prokaryotes > Bacteria > other Bacillota > unclassified Bacillota)
Genes are placed on KEGG's reference pathway by orthology. The organism may not use every step.
Only part of this genome's gene assignments is listed here.
Class: Metabolism > Metabolism of cofactors and vitamins

Reactions
- 7,8-Dihydroneopterin 3'-triphosphate => 7,8-Dihydroneopterin. 7,8-Dihydroneopterin 3'-triphosphate + 3 H2O <=> 7,8-Dihydroneopterin + 3 Orthophosphate (R04620, EC 3.1.3.1). Catalysed by alkaline phosphatase: phoA (N510_001066).
- Dihydropteroate => Dihydrofolate. ATP + Dihydropteroate + L-Glutamate <=> ADP + Orthophosphate + Dihydrofolate (R02237, EC 6.3.2.12, 6.3.2.17). Catalysed by dihydrofolate synthase / folylpolyglutamate synthase: fpgS (N510_001783).
- Dihydrofolate <=> Tetrahydrofolate. Tetrahydrofolate + NAD+ <=> Dihydrofolate + NADH + H+ (R00936, EC 1.5.1.3). Catalysed by dihydrofolate reductase: dfrA (N510_001513).
- Dihydrofolate <=> Tetrahydrofolate. Tetrahydrofolate + NADP+ <=> Dihydrofolate + NADPH + H+ (R00939, EC 1.5.1.3). Catalysed by dihydrofolate reductase: dfrA.
- GTP => (8S)-3',8-Cyclo-7,8-dihydroguanosine 5'-triphosphate. GTP + S-Adenosyl-L-methionine + Reduced acceptor <=> (8S)-3',8-Cyclo-7,8-dihydroguanosine 5'-triphosphate + 5'-Deoxyadenosine + L-Methionine + Acceptor (R09394, EC 4.1.99.22). Catalysed by GTP 3',8-cyclase: moaA_5 (N510_002976).
- (8S)-3',8-Cyclo-7,8-dihydroguanosine 5'-triphosphate => Precursor Z. (8S)-3',8-Cyclo-7,8-dihydroguanosine 5'-triphosphate + H2O <=> Precursor Z + Diphosphate (R11372, EC 4.6.1.17). Catalysed by cyclic pyranopterin monophosphate synthase: moaC (N510_002977).
- Molybdopterin => Adenylated molybdopterin. ATP + Molybdopterin <=> Diphosphate + Adenylated molybdopterin (R09726, EC 2.7.7.75). Catalysed by molybdopterin adenylyltransferase: mog (N510_002983).
- Dihydrofolate <=> Folate. Dihydrofolate + NAD+ <=> Folate + NADH + H+ (R02235, EC 1.5.1.3). Catalysed by dihydrofolate reductase: dfrA.
- Folate => Tetrahydrofolate. Tetrahydrofolate + 2 NAD+ <=> Folate + 2 NADH + 2 H+ (R00937, EC 1.5.1.3). Catalysed by dihydrofolate reductase: dfrA.
- Tetrahydrofolate <=> THF-L-glutamate. ATP + Tetrahydrofolate + L-Glutamate <=> ADP + Orthophosphate + THF-L-glutamate (R00942, EC 6.3.2.17). Catalysed by dihydrofolate synthase / folylpolyglutamate synthase: fpgS.
- Folate => Tetrahydrofolate. Tetrahydrofolate + 2 NADP+ <=> Folate + 2 NADPH + 2 H+ (R00940, EC 1.5.1.3). Catalysed by dihydrofolate reductase: dfrA.
- Dihydrofolate <=> Folate. Dihydrofolate + NADP+ <=> Folate + NADPH + H+ (R02236, EC 1.5.1.3). Catalysed by dihydrofolate reductase: dfrA.
- 7,8-Dihydrobiopterin => Tetrahydrobiopterin. Tetrahydrobiopterin + NADP+ <=> 7,8-Dihydrobiopterin + NADPH + H+ (R11765, EC 1.5.1.3). Catalysed by dihydrofolate reductase: dfrA.
- THF-polyglutamate <=> THF-polyglutamate. ATP + THF-polyglutamate(n) + L-Glutamate <=> ADP + Orthophosphate + THF-polyglutamate(n+1) (R04241, EC 6.3.2.17). Catalysed by dihydrofolate synthase / folylpolyglutamate synthase: fpgS.
